# Autophagy - animal - Acanthaster planci (crown-of-thorns starfish)
KEGG pathway aplc04140
Organism: Acanthaster planci (crown-of-thorns starfish) (Eukaryotes > Animals > other Deuterostomes > Echinoderms)
Projected from a reference pathway through KEGG orthologs, so not all of it need apply to this organism.
Class: Cellular Processes > Transport and catabolism

Autophagy (or macroautophagy) is a cellular catabolic pathway involving in protein degradation, organelle turnover, and non-selective breakdown of cytoplasmic components, which is evolutionarily conserved among eukaryotes and exquisitely regulated. This progress initiates with production of the autophagosome, a double-membrane intracellular structure of reticular origin that engulfs cytoplasmic contents and ultimately fuses with lysosomes for cargo degradation. Autophagy is regulated in response to extra- or intracellular stress and signals such as starvation, growth factor deprivation and ER stress. Constitutive level of autophagy plays an important role in cellular homeostasis and maintains quality control of essential cellular components.

Interactions and regulation (reference wiring, genes placed by orthology):
Key: -> activation, -| inhibition, => induced expression, =| repressed expression, --- binding, -+- dissociation, ..> indirect effect, -/- lost interaction, ... state change.
LOC110973279/LOC110982892 -| Phosphatidylinositol-3,4,5-trisphosphate (dephosphorylation)
Phosphatidylinositol-3,4,5-trisphosphate -> pdpk1
pdpk1 -> 110975151 [AKT] (phosphorylation)
110975151 [AKT] -| the complex of tsc2 + tsc1 (phosphorylation)
the complex of tsc2 + tsc1 -| rheb
rheb -> the complex of rptor + deptor + mtor + LOC110980235
the complex of rptor + deptor + mtor + LOC110980235 -> igbp1; 110990034 [RPS6KB]
the complex of rptor + deptor + mtor + LOC110980235 -| 110982234 [ULK2]; atg13 (phosphorylation)
110990034 [RPS6KB] -| 110985759 [IRS1] (indirect effect)
110985759 [IRS1] -> pik3ca/110979051 [PIK3CA_B_D]/110977729 [PIK3R1_2_3]
pik3ca/110979051 [PIK3CA_B_D]/110977729 [PIK3R1_2_3] -> Phosphatidylinositol-3,4,5-trisphosphate (phosphorylation)
igbp1 -> 110977570 [PPP2C]
110977570 [PPP2C] -| 110982234 [ULK2] (dephosphorylation)
110982234 [ULK2] -> 110983966 [ATG2]; rb1cc1; atg13; becn1; 110975434 [AMBRA1]; 110984647 [SMCR8] (phosphorylation)
110982234 [ULK2] -> atg14
110982234 [ULK2] --- atg101
atg13 -> atg9a; atg14; vmp1
atg13 --- rb1cc1; atg101
rb1cc1 -> atg16l1
vmp1 -> becn1
becn1 -> 110979922 [NRBF2]; pik3c3
110979922 [NRBF2] -> pik3c3
pik3c3 -> 1-Phosphatidyl-D-myo-inositol (phosphorylation)
atg14 -> 110979922 [NRBF2]
atg14 --- becn1
110983966 [ATG2] --- wipi2/wdr45
wipi2/wdr45 -> atg16l1
110975434 [AMBRA1] -> becn1 (phosphorylation)
110975434 [AMBRA1] -> 110975424 [TRAF6]/110980832 [TRAF6]
110975424 [TRAF6]/110980832 [TRAF6] -> 110982234 [ULK2] (ubiquitination)
rras2/110987479 [KRAS]/110973416 [MRAS] -> pdpk1 (indirect effect)
110982925 [MAP2K1] -> LOC110984844 (phosphorylation)
LOC110984844 -> the complex of tsc2 + tsc1 (phosphorylation)
deptor -| mtor
110974001 [TBK1]/110983129 [TBK1] -> 110984647 [SMCR8] (phosphorylation)
the complex of c9orf72 + 110984647 [SMCR8] -> 110979418 [RAB8A]/110978861 [RAB39B]
110979418 [RAB8A]/110978861 [RAB39B] --- GDP
110979418 [RAB8A]/110978861 [RAB39B] --- GTP
110979418 [RAB8A]/110978861 [RAB39B] -> sqstm1
110975144 [RAB1A] -> c9orf72
c9orf72 --- 110982234 [ULK2]; atg13; rb1cc1
110973891 [BNIP3] -| rheb; 110987089 [BCL2L1]/110989640 [BCL2L1]
110987089 [BCL2L1]/110989640 [BCL2L1] -| becn1
the complex of 110977863 [RRAGA_B] + 110979553 [RRAGC_D] -> the complex of rptor + deptor + mtor + LOC110980235
LOC110980235 --- mtor
stk11 -> 110977481 [PRKAA] (phosphorylation)
110977481 [PRKAA] -> the complex of tsc2 + tsc1 (phosphorylation)
110977481 [PRKAA] -| rptor (phosphorylation)
rptor --- mtor
110986346 [CAMKK2] -> 110977481 [PRKAA] (phosphorylation)
map3k7 -> 110977481 [PRKAA] (phosphorylation)
110977700 [PKA] -| 110977481 [PRKAA]; 110982234 [ULK2]; atg13; gabarap group (gabarap, map1lc3c, 110975351 [GABARAP], 110983283 [GABARAP], 110981144 [MAP1LC]) (phosphorylation)
itpr1 -| becn1
110980076 [TP53INP2] -> vmp1; gabarap group
stx17 -> atg14
110973151 [SUPT20H] -> atg9a
110976452 [SH3GLB1] -> uvrag; atg9a
uvrag -| atg14 (indirect effect)
uvrag -> rubcn; becn1
rubcn -| pik3c3 (indirect effect)
110986031 [ERN1] -> LOC110979079 (indirect effect)
LOC110979079 -| 110987089 [BCL2L1]/110989640 [BCL2L1] (phosphorylation)
eif2ak4 -> 110980286 [EIF2S1] (phosphorylation)
dapk1 -> becn1 (phosphorylation)
110984111 [HMGB1] -> becn1
110977764 [PIK3R4] -> pik3c3
110982295 [MTMR3_4] -| 1-Phosphatidyl-1D-myo-inositol 3-phosphate (dephosphorylation)
1-Phosphatidyl-1D-myo-inositol 3-phosphate -> wipi2/wdr45; zfyve1
LOC110984892 -| 1-Phosphatidyl-1D-myo-inositol 3-phosphate (dephosphorylation)
110983471 [ATG7] -> 110973767 [ATG12]; gabarap group
110973767 [ATG12] --- atg5
110984361 [ATG10L] -> 110973767 [ATG12]
atg16l1 --- the complex of atg5 + 110973767 [ATG12]
110984069 [RAB33B] -> atg16l1
the complex of 110973767 [ATG12] + atg5 + atg16l1 -> atg3
the complex of 110973767 [ATG12] + atg5 + atg16l1 -> gabarap group (indirect effect)
atg3 -> gabarap group
atg4b/110980151 [ATG4] -> gabarap group
Phosphatidylethanolamine --- gabarap group
gabarap group --- sqstm1 group (sqstm1, nbr1, wdfy3, 110977351 [TAX1BP1])
sqstm1 group --- uba52/rps27a
stx17 --- snap29
110987886 [YKT6] --- snap29
gabarap group --- epg5; 110979030 [PLEKHM1]; vps11 group (vps11, vps16, vps18, vps39, vps41, 110980694 [VPS33A]); birc6; gorasp2
epg5 --- rab7a
vps11 group --- rab7a
110979030 [PLEKHM1] --- rab7a

Genes:
110985759: insulin receptor substrate 1-B-like isoform X1 [K16172]
pik3ca (110976503): phosphatidylinositol 4,5-bisphosphate 3-kinase catalytic subunit alpha isoform-like [K00922; EC 2.7.1.153]
110979051: phosphatidylinositol 4,5-bisphosphate 3-kinase catalytic subunit beta isoform-like [K00922; EC 2.7.1.153]
110977729: phosphatidylinositol 3-kinase regulatory subunit alpha-like isoform X1 [K02649]
pdpk1 (110979717): 3-phosphoinositide-dependent protein kinase 1-like isoform X1 [K06276; EC 2.7.11.1]
110975151: RAC-gamma serine/threonine-protein kinase-like isoform X1 [K04456; EC 2.7.11.1]
LOC110973279 (110973279): phosphatidylinositol 3,4,5-trisphosphate 3-phosphatase and dual-specificity protein phosphatase PTEN-like [K01110; EC 3.1.3.16, 3.1.3.48, 3.1.3.67]
LOC110982892 (110982892): phosphatidylinositol 3,4,5-trisphosphate 3-phosphatase and dual-specificity protein phosphatase PTEN-like [K01110; EC 3.1.3.16, 3.1.3.48, 3.1.3.67]
110987479: GTPase HRas isoform X1 [K07827]
110973416: ras-related protein M-Ras-like [K07831]
rras2 (110985875): ras-related protein R-Ras2-like [K07830]
110982925: dual specificity mitogen-activated protein kinase kinase 1-like [K04368; EC 2.7.12.2]
LOC110984844 (110984844): mitogen-activated protein kinase 1-like [K04371; EC 2.7.11.24]
tsc2 (110986148): tuberin-like [K07207]
tsc1 (110976296): hamartin-like [K07206]
110973891: BCL2/adenovirus E1B 19 kDa protein-interacting protein 3-like [K15464]
rheb (110977369): GTP-binding protein Rheb-like [K07208]
rptor (110980200): regulatory-associated protein of mTOR-like isoform X1 [K07204]
deptor (110977955): DEP domain-containing mTOR-interacting protein-like isoform X1 [K20402]
mtor (110982650): serine/threonine-protein kinase mTOR-like [K07203; EC 2.7.11.1]
LOC110980235 (110980235): target of rapamycin complex subunit lst8-like [K08266]
110990034: ribosomal protein S6 kinase beta-1-like isoform X1 [K04688; EC 2.7.11.1]
igbp1 (110978060): immunoglobulin-binding protein 1-like [K17606]
110977570: serine/threonine-protein phosphatase 2A catalytic subunit beta isoform [K04382; EC 3.1.3.16]
110982234: serine/threonine-protein kinase ULK2-like isoform X1 [K08269; EC 2.7.11.1]
atg13 (110975502): autophagy-related protein 13-like [K08331]
atg101 (110981155): autophagy-related protein 101-like [K19730]
rb1cc1 (110975806): RB1-inducible coiled-coil protein 1-like [K17589]
110983966: autophagy-related protein 2 homolog B-like isoform X1 [K17906]
wipi2 (110973706): WD repeat domain phosphoinositide-interacting protein 2-like [K17908]
wdr45 (110975412): WD repeat domain phosphoinositide-interacting protein 4-like isoform X1 [K22991]
atg9a (110973475): autophagy-related protein 9A-like isoform X1 [K17907]
110973151: transcription factor SPT20 homolog isoform X1 [K21245]
110984647: guanine nucleotide exchange protein SMCR8-like isoform X1 [K23611]
c9orf72 (110984370): guanine nucleotide exchange C9orf72-like [K23609]
110979418: ras-related protein Rab-8A-like [K07901]
110978861: ras-related protein Rab-39B-like [K07925]
sqstm1 (110988882): sequestosome-1-like isoform X1 [K14381]
110974001: serine/threonine-protein kinase TBK1-like [K05410; EC 2.7.11.10]
110983129: serine/threonine-protein kinase TBK1-like isoform X1 [K05410; EC 2.7.11.10]
110975144: ras-related protein ORAB-1 [K07874]
110977863: ras-related GTP-binding protein [K16185]
110979553: ras-related GTP-binding protein C-like isoform X1 [K16186]
stk11 (110989679): serine/threonine-protein kinase STK11-like [K07298; EC 2.7.11.1]
110977481: 5'-AMP-activated protein kinase catalytic subunit alpha-2-like [K07198; EC 2.7.11.31]
110977700: cAMP-dependent protein kinase catalytic subunit alpha-like isoform X1 [K04345; EC 2.7.11.11]
LOC110979079 (110979079): stress-activated protein kinase JNK-like [K04440; EC 2.7.11.24]
110987089: induced myeloid leukemia cell differentiation protein Mcl-1 homolog [K04570]
110989640: bcl-2-like protein 1 isoform X1 [K04570]
becn1 (110990415): beclin-1-like [K08334]
110979922: nuclear receptor-binding factor 2-like [K21246]
110977764: phosphoinositide 3-kinase regulatory subunit 4-like [K08333; EC 2.7.11.1]
pik3c3 (110987621): phosphatidylinositol 3-kinase catalytic subunit type 3-like isoform X1 [K00914; EC 2.7.1.137]
atg14 (110982896): beclin 1-associated autophagy-related key regulator-like [K17889]
110975434: LOW QUALITY PROTEIN: activating molecule in BECN1-regulated autophagy protein 1-like [K17985]
110975424: TNF receptor-associated factor 6-like isoform X1 [K03175; EC 2.3.2.27]
110980832: TNF receptor-associated factor 6-like isoform X1 [K03175; EC 2.3.2.27]
110980076: tumor protein p53-inducible nuclear protein 2-like [K21247]
vmp1 (110982310): LOW QUALITY PROTEIN: vacuole membrane protein 1-like [K21248]
stx17 (110991069): syntaxin-17-like [K08491]
uvrag (110981692): uncharacterized protein LOC110981692 [K21249]
110976452: endophilin-B1-like isoform X1 [K11248]
rubcn (110983601): run domain Beclin-1-interacting and cysteine-rich domain-containing protein-like isoform X1 [K19330]
110986346: calcium/calmodulin-dependent protein kinase kinase 1-like isoform X1 [K07359; EC 2.7.11.17]
map3k7 (110983312): mitogen-activated protein kinase kinase kinase 7-like isoform X1 [K04427; EC 2.7.11.25]
110986031: serine/threonine-protein kinase/endoribonuclease ire-1-like [K08852; EC 2.7.11.1, 3.1.26.-]
itpr1 (110986922): inositol 1,4,5-trisphosphate receptor-like [K04958]
dapk1 (110987079): LOW QUALITY PROTEIN: death-associated protein kinase 1-like [K08803; EC 2.7.11.1]
110984111: high mobility group protein 1 homolog isoform X1 [K10802]
eif2ak4 (110980518): eIF-2-alpha kinase GCN2-like isoform X1 [K16196; EC 2.7.11.1]
110980286: eukaryotic translation initiation factor 2 subunit 1-like [K03237]
110982295: myotubularin-related protein 3-like isoform X1 [K18082; EC 3.1.3.48, 3.1.3.64, 3.1.3.95]
LOC110984892 (110984892): myotubularin-related protein 14-like isoform X1 [K18086; EC 3.1.3.64, 3.1.3.95]
zfyve1 (110976748): zinc finger FYVE domain-containing protein 1-like [K17603]
110973767: autophagy protein 12-like [K08336]
atg5 (110984967): autophagy protein 5-like [K08339]
atg16l1 (110988109): autophagy-related protein 16-1-like [K17890]
110983471: ubiquitin-like modifier-activating enzyme ATG7 [K08337]
110984361: ubiquitin-like-conjugating enzyme ATG10 [K17888]
atg3 (110986983): ubiquitin-like-conjugating enzyme ATG3 [K08343]
110984069: putative Ras-related protein Rab-33 [K07920]
110975351: autophagy-related protein 8-like [K08341]
gabarap (110982658): gamma-aminobutyric acid receptor-associated protein [K08341]
110983283: gamma-aminobutyric acid receptor-associated protein-like 2 [K08341]
map1lc3c (110974194): microtubule-associated proteins 1A/1B light chain 3C-like [K10435]
110981144: microtubule-associated proteins 1A/1B light chain 3A-like [K10435]
atg4b (110975731): cysteine protease ATG4A-like isoform X1 [K08342; EC 3.4.22.-]
110980151: uncharacterized protein LOC110980151 isoform X1 [K08342; EC 3.4.22.-]
nbr1 (110983449): uncharacterized protein LOC110983449 [K17987]
110977351: tax1-binding protein 1-like isoform X1 [K21347]
wdfy3 (110976578): WD repeat and FYVE domain-containing protein 3-like [K22262]
uba52 (110982986): ubiquitin-60S ribosomal protein L40 [K02927]
rps27a (110986865): ubiquitin-40S ribosomal protein S27a [K02977]
snap29 (110985425): synaptosomal-associated protein 29-like isoform X1 [K08509]
110987886: synaptobrevin homolog YKT6-like [K08516]
epg5 (110987798): ectopic P granules protein 5 homolog isoform X1 [K23883]
110979030: uncharacterized protein LOC110979030 isoform X1 [K23282]
vps11 (110979562): vacuolar protein sorting-associated protein 11 homolog isoform X1 [K20179]
vps16 (110984546): vacuolar protein sorting-associated protein 16 homolog [K20180]
vps18 (110978752): vacuolar protein sorting-associated protein 18 homolog [K20181]
110980694: vacuolar protein sorting-associated protein 33A-like [K20182]
vps39 (110979632): vam6/Vps39-like protein [K20183]
vps41 (110979357): vacuolar protein sorting-associated protein 41 homolog [K20184]
birc6 (110986259): LOW QUALITY PROTEIN: baculoviral IAP repeat-containing protein 6-like [K10586; EC 2.3.2.23]
gorasp2 (110989834): Golgi reassembly-stacking protein 2-like [K26797]
rab7a (110987175): ras-related protein Rab-7a [K07897; EC 3.6.5.2]
ctsd (110975442): cathepsin D-like [K01379; EC 3.4.23.5]
[EC:3.4.23.5]
110980673: aspartic proteinase-like isoform X1 [K01379; EC 3.4.23.5]
110987235: lysosomal aspartic protease-like [K01379; EC 3.4.23.5]
110974571: cathepsin L1-like [K01365; EC 3.4.22.15]
110974578: cathepsin L1-like [K01365; EC 3.4.22.15]
110977780: cathepsin L1-like [K01365; EC 3.4.22.15]
110984182: cathepsin L1-like [K01365; EC 3.4.22.15]
110989044: cathepsin L1-like [K01365; EC 3.4.22.15]
110975330: cathepsin B-like [K01363; EC 3.4.22.1]
110979509: cathepsin B-like [K01363; EC 3.4.22.1]
110979580: cathepsin B-like [K01363; EC 3.4.22.1]
110985061: cathepsin B-like isoform X1 [K01363; EC 3.4.22.1]
ctsb (110985066): cathepsin B-like [K01363; EC 3.4.22.1]
110986094: cathepsin B-like cysteine proteinase 3 [K01363; EC 3.4.22.1]
